Lipid IV(A) biosynthesis in Arcticibacter pallidicorallinus

Class: Glycolipid biosynthesis. Proteins placed by automatic annotation (unreviewed entries).

Sub-pathway: lipid IV(A) from (3R)-3-hydroxytetradecanoyl-[acyl-carrier-protein] and UDP-N-acetyl-alpha-D-glucosamine
Step 2 of 6: UDP-3-O-acyl-N-acetylglucosamine deacetylase (EC 3.5.1.108). Genes: lpxC (B0I27_103384, A0A2T0U7L2)
  a UDP-3-O-[(3R)-3-hydroxyacyl]-N-acetyl-alpha-D-glucosamine + H2O = a UDP-3-O-[(3R)-3-hydroxyacyl]-alpha-D-glucosamine + acetate [RHEA:67816]
Step 6 of 6: tetraacyldisaccharide 4'-kinase (EC 2.7.1.130). Genes: lpxK (B0I27_102297, A0A2T0U9D0)
  a lipid A disaccharide + ATP = a lipid IVA + ADP + H(+) [RHEA:67840]
